Organism: Methanosarcina barkeri MS. Proteins placed by automatic annotation (unreviewed entries).

Member: deoxyhypusine synthase (EC 2.5.1.46). Genes: dys (MSBRM_2463, A0A0E3LNW1), dys (MSBRM_0810, A0A0E3QRI9)
  [eIF5A protein]-L-lysine + spermidine = [eIF5A protein]-deoxyhypusine + propane-1,3-diamine [RHEA:33299]

Pathway: eIF5A hypusination (protein modification) in Methanosarcina barkeri MS.
